A KEGG organism pathway
Organism: Pectobacterium wasabiae (Prokaryotes > Bacteria > Enterobacteria > Pectobacterium)
Derived from the reference map by orthology, which does not show that the pathway is active here.

Reactions:
* L-Aspartate => L-Asparagine. ATP + L-Aspartate + Ammonia <=> AMP + Diphosphate + L-Asparagine (R00483, EC 6.3.1.1). Catalysed by aspartate--ammonia ligase: A7983_07780.
* L-Asparagine => L-Aspartate. L-Asparagine + H2O <=> L-Aspartate + Ammonia (R00485, EC 3.5.1.1). Catalysed by L-asparaginase: A7983_14125, A7983_18695; L-asparaginase / beta-aspartyl-peptidase: A7983_08535.
* 3-Cyano-L-alanine => gamma-Glutamyl-beta-cyanoalanine. 3-Cyano-L-alanine + L-Glutamate <=> gamma-Glutamyl-beta-cyanoalanine + H2O (R03970, EC 2.3.2.2). Catalysed by gamma-glutamyltranspeptidase / glutathione hydrolase: A7983_07095.
* 3-Aminopropiononitrile => gamma-Glutamyl-beta-aminopropiononitrile. 3-Aminopropiononitrile + L-Glutamate <=> gamma-Glutamyl-beta-aminopropiononitrile + H2O (R03971, EC 2.3.2.2). Catalysed by gamma-glutamyltranspeptidase / glutathione hydrolase: A7983_07095.
* Dhurrin => (S)-4-Hydroxymandelonitrile. Dhurrin + H2O <=> (S)-4-Hydroxymandelonitrile + beta-D-Glucose (R10035, EC 3.2.1.21). Catalysed by beta-glucosidase: A7983_16255.
* Glycine <=> L-Serine. 5,10-Methylenetetrahydrofolate + Glycine + H2O <=> Tetrahydrofolate + L-Serine (R00945, EC 2.1.2.1). Catalysed by glycine hydroxymethyltransferase: A7983_02095.
* Prunasin => Mandelonitrile. Prunasin + H2O <=> Mandelonitrile + D-Glucose (R02558, EC 3.2.1.21). Catalysed by beta-glucosidase: A7983_16255.
* Amygdalin => Prunasin. Prunasin + D-Glucose <=> Amygdalin + H2O (R02985, EC 3.2.1.21). Catalysed by beta-glucosidase: A7983_16255.
* Lotaustralin => (2R)-2-Hydroxy-2-methylbutanenitrile. Lotaustralin + H2O <=> (2R)-2-Hydroxy-2-methylbutanenitrile + beta-D-Glucose (R10039, EC 3.2.1.21). Catalysed by beta-glucosidase: A7983_16255.
* Linamarin => Acetone cyanohydrin. Linamarin + H2O <=> Acetone cyanohydrin + beta-D-Glucose (R10040, EC 3.2.1.21). Catalysed by beta-glucosidase: A7983_16255.

This pathway is Cyanoamino acid metabolism - Pectobacterium wasabiae.
KEGG pathway pws00460
Class: Metabolism > Metabolism of other amino acids
